ecModel_batch_improved (Yeast-Species-GEMs, ec_Eremothecium_sinecaudum_GEM): Histidine metabolism
Organism: Eremothecium sinecaudum
19 reactions and 9 genes.

1. aldehyde dehydrogenase (3-aminopropanal, NAD) (r_0172), EC 1.2.1.3
   3-aminopropanal + H2O + NAD -> beta-alanine + 2 H+ + NADH  (cytoplasm)
   Genes: A0A0X8HRE3_9SACH

2. aldehyde dehydrogenase (acetaldehyde, NADP) (r_0173), EC 1.2.1.4
   acetaldehyde + H2O + NADP(+) -> acetate + 2 H+ + NADPH  (cytoplasm)
   Genes: A0A0X8HR92_9SACH

3. aldehyde dehydrogenase (acetylaldehyde, NAD) (r_0174), EC 1.2.1.5
   acetaldehyde + H2O + NAD -> acetate + 2 H+ + NADH  (mitochondrion)
   Genes: A0A0X8HR92_9SACH

4. aldehyde dehydrogenase (acetylaldehyde, NADP) (r_0175), EC 1.2.1.5
   acetaldehyde + H2O + NADP(+) -> acetate + 2 H+ + NADPH  (mitochondrion)
   Genes: A0A0X8HR92_9SACH

5. aldehyde dehydrogenase (indole-3-acetaldehyde, NAD) (r_0176), EC 1.2.1.5
   H2O + indol-3-ylacetaldehyde + NAD -> 2 H+ + indole-3-acetate + NADH  (mitochondrion)
   Genes: A0A0X8HR92_9SACH

6. aldehyde dehydrogenase (indole-3-acetaldehyde, NADP) (r_0177), EC 1.2.1.4
   H2O + indol-3-ylacetaldehyde + NADP(+) -> 2 H+ + indole-3-acetate + NADPH  (cytoplasm)
   Genes: A0A0X8HR92_9SACH

7. aldehyde dehydrogenase (indole-3-acetaldehyde, NADP) (r_0178), EC 1.2.1.5
   H2O + indol-3-ylacetaldehyde + NADP(+) -> 2 H+ + indole-3-acetate + NADPH  (mitochondrion)
   Genes: A0A0X8HR92_9SACH

8. aldehyde dehydrogenase (phenylacetaldehyde, NAD) (r_0185), EC 1.2.1.3
   H2O + NAD + phenylacetaldehyde -> 2 H+ + NADH + phenylacetic acid  (cytoplasm)
   Genes: A0A0X8HRE3_9SACH

9. Aminobutyraldehyde dehydrogenase (r_0201), EC 1.2.1.5
   4-aminobutanal + H2O + NAD -> gamma-aminobutyrate + 2 H+ + NADH  (mitochondrion)
   Genes: A0A0X8HR92_9SACH

10. ATP phosphoribosyltransferase (r_0225), EC 2.4.2.17
   ATP + PRPP -> 5-phosphoribosyl-ATP + diphosphate  (cytoplasm)
   Genes: A0A0X8HRA2_9SACH

11. phosphoribosyl-ATP pyrophosphatase (r_0910), EC 1.1.1.23, 3.5.4.19, 3.6.1.31
   5-phosphoribosyl-ATP + H2O -> 1-(5-phosphoribosyl)-5'-AMP + diphosphate + H+  (cytoplasm)
   Genes: A0A109UYI9_9SACH

12. phosphoribosyl-AMP cyclohydrolase (r_0909), EC 1.1.1.23, 3.5.4.19, 3.6.1.31
   1-(5-phosphoribosyl)-5'-AMP + H2O -> 1-(5-phospho-D-ribosyl)-5-[(5-phospho-D-ribosylamino)methylideneamino]imidazole-4-carboxamide  (cytoplasm)
   Genes: A0A109UYI9_9SACH

13. 1-(5-phosphoribosyl)-5-[(5-phosphoribosylamino)methylideneamino)imidazole-4-carboxamide isomerase (No1) (r_0007No1)
   1-(5-phospho-D-ribosyl)-5-[(5-phospho-D-ribosylamino)methylideneamino]imidazole-4-carboxamide + 8.6806e-06 prot_A0A0X8HSJ3 -> 5-[(5-phospho-1-deoxy-D-ribulos-1-ylamino)methylideneamino]-1-(5-phospho-D-ribosyl)imidazole-4-carboxamide  (cytoplasm)
   Genes: A0A0X8HSJ3_9SACH

14. Imidazole-glycerol-3-phosphate synthase (No1) (r_0563No1)
   5-[(5-phospho-1-deoxy-D-ribulos-1-ylamino)methylideneamino]-1-(5-phospho-D-ribosyl)imidazole-4-carboxamide + L-glutamine + 2.3742e-05 prot_A0A0X8HTV1 -> AICAR + D-erythro-1-(imidazol-4-yl)glycerol 3-phosphate + H+ + L-glutamate  (cytoplasm)
   Genes: A0A0X8HTV1_9SACH

15. imidazoleglycerol-phosphate dehydratase (No1) (r_0564No1)
   D-erythro-1-(imidazol-4-yl)glycerol 3-phosphate + 0.00010753 prot_A0A120K1Q1 -> 3-(imidazol-4-yl)-2-oxopropyl dihydrogen phosphate + H2O  (cytoplasm)
   Genes: A0A120K1Q1_9SACH

16. histidinol-phosphate transaminase (r_0538), EC 2.6.1.9
   3-(imidazol-4-yl)-2-oxopropyl dihydrogen phosphate + L-glutamate -> 2-oxoglutarate + L-histidinol phosphate  (cytoplasm)
   Genes: A0A109UZY9_9SACH

17. histidinol-phosphatase (No1) (r_0537No1)
   H2O + L-histidinol phosphate + 6.6138e-07 prot_A0A0X8HV84 -> L-histidinol + phosphate  (cytoplasm)
   Genes: A0A0X8HV84_9SACH

18. histidinol dehydrogenase (r_0536), EC 1.1.1.23, 3.5.4.19, 3.6.1.31
   H2O + L-histidinol + 2 NAD -> 3 H+ + L-histidine + 2 NADH  (cytoplasm)
   Genes: A0A109UYI9_9SACH

19. acetaldehyde dehydrogenase (r_2116), EC 1.2.1.3
   acetaldehyde + H2O + NAD -> acetate + H+ + NADH  (cytoplasm)
   Genes: A0A0X8HRE3_9SACH or A0A0X8HR92_9SACH

Genes: A0A0X8HRE3_9SACH, A0A0X8HR92_9SACH, A0A0X8HRA2_9SACH, A0A109UYI9_9SACH, A0A109UZY9_9SACH, A0A0X8HSJ3_9SACH, A0A0X8HV84_9SACH, A0A0X8HTV1_9SACH, A0A120K1Q1_9SACH